Natranaeroarchaeum sulfidigenes AArc-S
======================================

Carbohydrate-active enzymes of this genome, by CAZy family (locus or protein name [GenBank protein]).
Taxonomy ID: 2784880
Lineage: cellular organisms; Archaea; Methanobacteriati; Methanobacteriota; Stenosarchaea group; Halobacteria; Halobacteriales; Natronoarchaeaceae; Natranaeroarchaeum
Glycoside Hydrolases (GH) in 24 proteins; GlycosylTransferases (GT) in 16 proteins; Carbohydrate-Binding Modules (CBM) in 1 proteins

GH3
  AArcS_2185 (BglX) [QSG03382.1]
GH4
  AArcS_2086 (CelF) [QSG03286.1]
GH13
  AArcS_0416 (Amya2) [QSG01645.1]
  AArcS_0863 (Amya4) [QSG02086.1]
  AArcS_2696 [QSG03892.1]
  AArcS_2697 (Amya9) [QSG03893.1]
  AArcS_1404 (Amya6) [QSG02619.1]
  AArcS_3130 (Amya10) [QSG04317.1]
  AArcS_1405 (Amya7) [QSG02620.1]
  AArcS_0501 (Amya3) [QSG01730.1]
  AArcS_0289 (AmyA) [QSG01523.1]
  AArcS_1411 (Amya8) [QSG02626.1]
  AArcS_1202 (Amya5) [QSG02420.1]
GH13+CBM20
  AArcS_1062 [QSG02283.1]
GH15
  AArcS_0417 (Sga1) [QSG01646.1]
GH15+GH15
  AArcS_1520 (Sga12) [QSG02732.1]
GH16
  AArcS_0516 (BglS) [QSG01745.1]
GH32
  AArcS_1167 (SacC) [QSG02385.1]
GH37
  AArcS_0529 [QSG01757.1]
GH42
  AArcS_2082 [QSG03282.1]
GH68
  AArcS_1170 [QSG02388.1]
GH77
  AArcS_1519 (MalQ) (fragment) [QSG02731.1]
GH81
  AArcS_2188 [QSG03385.1]
GHnc
  AArcS_2349 (LacZ) [QSG03545.1]
GT2
  AArcS_0517 [QSG01746.1]
  AArcS_1801 [QSG03011.1]
  AArcS_2654 [QSG03850.1]
  AArcS_2603 [QSG03799.1]
  AArcS_0847 [QSG02071.1]
GT4
  AArcS_0620 (AglL) [QSG01847.1]
  AArcS_1805 (AglA) [QSG03014.1]
  AArcS_0477 (Rfag2) [QSG01706.1]
  AArcS_0049 (RfaG) [QSG01289.1]
  AArcS_2735 (Agla3) [QSG03931.1]
  AArcS_0481 (Rfag4) [QSG01710.1]
  AArcS_2655 (Agla2) [QSG03851.1]
  AArcS_0478 (Rfag3) [QSG01707.1]
GT66
  AArcS_0470 (AglS) [QSG01699.1]
  AArcS_1839 (Agls2) [QSG03048.1]
GT81
  AArcS_2551 [QSG03747.1]